Canavanine biosynthesis

Organism: Oryza rufipogon
Source: Plant Reactome R-ORU-1119444; GO: amino acid biosynthetic process (GO:0008652)

Inferred computationally, by protein orthology, from the curated rice pathway; names of forms and residue numbers follow that pathway's proteins.

Parent pathway: Amino acid biosynthesis

Steps in order:

Reaction 1: L-canaline+carbamoyl-phosphate->O-ureidohomoserine+phosphate
Equation: L-canaline + CAP => O-ureidohomoserine + Pi
Location: cytosol
Enzyme or catalyst: Ornithine carbamoyltransferase, ornithine carbamoyltransferase activity (EC 2.1.3.3)
Where:
  CAP = carbamoyl phosphate(2-)
  Ornithine carbamoyltransferase = any of ORUFI08G08800, ORUFI02G31030
Next: step 2

Reaction 2: O-ureidohomoserine+L-aspartate+ATP->canavaninosuccinate+AMP+diphosphate
Equation: O-ureidohomoserine + L-Asp + ATP => canavaninosuccinate + AMP + PPi
Location: cytosol
Enzyme or catalyst: Argininosuccinate synthase, argininosuccinate synthase activity (EC 6.3.4.5)
Where:
  L-Asp = L-aspartate(1-)
  Argininosuccinate synthase = any of ORUFI11G11170, ORUFI12G07680

Members (4): ORUFI02G31030, ORUFI08G08800, ORUFI11G11170, ORUFI12G07680